Organism: Thellungiella parvula
Source: PlantRegMap
Method: promoter scan with the factor's binding motif, no further support

Genes with the motif in their promoter (63):
Tp5g09150, Tp5g35640, Tp6g01340, Tp1g32340, Tp6g27130, Tp1g12590, Tp2g07710, Tp2g02180, Tp3g20090, Tp3g02350, Tp7g12310, Tp6g35170, Tp5g34410, Tp2g15860, Tp1g14180, Tp6g17310, Tp3g08840, Tp7g21780, Tp7g07500, Tp6g17190, Tp4g08750, Tp6g29000, Tp4g24670, Tp3g16920, Tp7g29180,
Tp4g00080, Tp4g28780, Tp7g14640, Tp6g27010, Tp3g02340, Tp4g21150, Tp6g15400, Tp5g02150, Tp6g29240, Tp3g30460, Tp2g28780, Tp4g27270, Tp6g04130, Tp6g00070, Tp7g20050, Tp6g33410, Tp7g12300, Tp5g03820, Tp1g36870, Tp3g11720, Tp4g17900, Tp2g16680, Tp5g04830, Tp3g20260, Tp5g09160,
Tp5g02340, Tp6g09710, Tp4g15890, Tp6g05530, Tp4g28070, Tp2g23590, Tp3g21220, Tp6g26120, Tp4g29710, Tp7g21110, Tp6g14670, Tp6g35300, Tp6g34180

Regulon: Tp7g16240 targets
